A KEGG organism pathway
Organism: Streptomyces rapamycinicus (Prokaryotes > Bacteria > Actinomycetota > Streptomyces)
Genes are placed on KEGG's reference pathway by orthology. The organism may not use every step.

Reactions:
* L-4-Hydroxyphenylglycine + L-Arginine + L-Serine => Nocardicin G. 5 ATP + 3 L-4-Hydroxyphenylglycine + L-Arginine + L-Serine + H2O <=> 5 AMP + 5 Diphosphate + Nocardicin G + L-4-Hydroxyphenylglycyl-L-arginine (R10880). Catalysed by MbtH protein: M271_00400, M271_09105, M271_09665, M271_31740, M271_40600, M271_46675.
* L-Aspartate => 4-Phospho-L-aspartate. ATP + L-Aspartate <=> ADP + 4-Phospho-L-aspartate (R00480, EC 2.7.2.4). Catalysed by aspartate kinase: M271_26310.
* Sulfate => Adenylyl sulfate. ATP + Sulfate <=> Diphosphate + Adenylyl sulfate (R00529, EC 2.7.7.4). Catalysed by sulfate adenylyltransferase subunit 1: M271_13875; sulfate adenylyltransferase subunit 2: M271_13870.
* Pyruvate + L-Aspartate 4-semialdehyde => (2S,4S)-4-Hydroxy-2,3,4,5-tetrahydrodipicolinate. L-Aspartate 4-semialdehyde + Pyruvate <=> (2S,4S)-4-Hydroxy-2,3,4,5-tetrahydrodipicolinate + H2O (R10147, EC 4.3.3.7). Catalysed by 4-hydroxy-tetrahydrodipicolinate synthase: M271_11415, M271_15225, M271_36850, M271_38850, M271_39810, M271_40275.
* (2S,4S)-4-Hydroxy-2,3,4,5-tetrahydrodipicolinate => 2,3,4,5-Tetrahydrodipicolinate. 2,3,4,5-Tetrahydrodipicolinate + NAD+ + H2O <=> (2S,4S)-4-Hydroxy-2,3,4,5-tetrahydrodipicolinate + NADH + H+ (R04198, EC 1.17.1.8). Catalysed by 4-hydroxy-tetrahydrodipicolinate reductase: M271_15250.
* (2S,4S)-4-Hydroxy-2,3,4,5-tetrahydrodipicolinate => 2,3,4,5-Tetrahydrodipicolinate. 2,3,4,5-Tetrahydrodipicolinate + NADP+ + H2O <=> (2S,4S)-4-Hydroxy-2,3,4,5-tetrahydrodipicolinate + NADPH + H+ (R04199, EC 1.17.1.8). Catalysed by 4-hydroxy-tetrahydrodipicolinate reductase: M271_15250.
* L-Tyrosine + 4-Hydroxyphenylglyoxylate => L-4-Hydroxyphenylglycine + 3-(4-Hydroxyphenyl)pyruvate. 4-Hydroxyphenylglyoxylate + L-Tyrosine <=> L-4-Hydroxyphenylglycine + 3-(4-Hydroxyphenyl)pyruvate (R06626, EC 2.6.1.103). Catalysed by (S)-3,5-dihydroxyphenylglycine transaminase: M271_00255, M271_09150.
* 3-(4-Hydroxyphenyl)pyruvate => (S)-4-Hydroxymandelate. 3-(4-Hydroxyphenyl)pyruvate + Oxygen <=> (S)-4-Hydroxymandelate + CO2 (R06632, EC 1.13.11.46). Catalysed by 4-hydroxymandelate synthase: M271_09160, M271_27680.
* (S)-4-Hydroxymandelate => 4-Hydroxyphenylglyoxylate. (S)-4-Hydroxymandelate + Oxygen <=> 4-Hydroxyphenylglyoxylate + Hydrogen peroxide (R06633, EC 1.1.3.46). Catalysed by 4-hydroxymandelate oxidase: M271_09165, M271_27675, M271_46055.

Other genes on the map:
* M271_26315: aspartate-semialdehyde dehydrogenase [K00133; EC 1.2.1.11]
* M271_32000: aspartate-semialdehyde dehydrogenase [K00133; EC 1.2.1.11]

Name of this pathway: Monobactam biosynthesis - Streptomyces rapamycinicus
KEGG pathway src00261
Class: Metabolism > Biosynthesis of other secondary metabolites
